Pathway: Sulfur metabolism - Arthrobacter caoxuetaonis
KEGG pathway acao00920
Organism: Arthrobacter caoxuetaonis (Prokaryotes > Bacteria > Actinomycetota > Arthrobacter)
Derived from the reference map by orthology, which does not show that the pathway is active here.
Class: Metabolism > Energy metabolism

Sulfur is an essential element for life and the metabolism of organic sulfur compounds plays an important role in the global sulfur cycle. Sulfur occurs in various oxidation states ranging from +6 in sulfate to -2 in sulfide (H2S). Sulfate reduction can occur in both an energy consuming assimilatory pathway and an energy producing dissimilatory pathway. The assimilatory pathway, which is found in a wide range of organisms, produces reduced sulfur compounds for the biosynthesis of S-containing amino acids and does not lead to direct excretion of sulfide. In the dissimilatory pathway, which is restricted to obligatory anaerobic bacterial and archaeal lineages, sulfate (or sulfur) is the terminal electron acceptor of the respiratory chain producing large quantities of inorganic sulfide. Both pathways start from the activation of sulfate by reaction with ATP to form adenylyl sulfate (APS). In the assimilatory pathway APS is converted to 3'-phosphoadenylyl sulfate (PAPS) and then reduced to sulfite, and sulfite is further reduced to sulfide by the assimilatory sulfite reductase. In the dissimilatory pathway APS is directly reduced to sulfite, and sulfite is further reduced to sulfide by the dissimilatory sulfite reductase. The capacity for oxidation of sulfur is quite widespread among bacteria and archaea, comprising phototrophs and chemolithoautotrophs. The SOX (sulfur-oxidation) system is a well-known sulfur oxidation pathway and is found in both photosynthetic and non-photosynthetic sulfur-oxidizing bacteria. Green sulfur bacteria and purple sulfur bacteria carry out anoxygenic photosynthesis with reduced sulfur compounds such as sulfide and elemental sulfur, as well as thiosulfate (in some species with the SOX system), as the electron donor for photoautotrophic growth. In some chemolithoautotrophic sulfur oxidizers (such as Thiobacillus denitrificans), it has been suggested that dissimilatory sulfur reduction enzymes operate in the reverse direction, forming a sulfur oxidation pathway from sulfite to APS and then to sulfate.

Cysteine biosynthesis, serine => cysteine (module M00021, complete in this genome):
(1) L-Serine => O-Acetyl-L-serine. L-Serine + Acetyl-CoA <=> O-Acetyl-L-serine + CoA (R00586, EC 2.3.1.30). Catalysed by serine O-acetyltransferase: cysE (NF551_10125).
(2) O-Acetyl-L-serine + Hydrogen sulfide => L-Cysteine. O-Acetyl-L-serine + Hydrogen sulfide <=> L-Cysteine + Acetate (R00897, EC 2.5.1.47). Catalysed by cysteine synthase: cysK (NF551_10120).

Further reactions:
* O-Succinyl-L-homoserine + Hydrogen sulfide => Succinate + L-Homocysteine. O-Succinyl-L-homoserine + Hydrogen sulfide <=> L-Homocysteine + Succinate (R01288, EC 2.5.1.48). Catalysed by cystathionine gamma-synthase: NF551_02375, NF551_13125.
* Thiosulfate => Sulfite. Thiosulfate + Cyanide ion <=> Sulfite + Thiocyanate (R01931, EC 2.8.1.1). Catalysed by thiosulfate/3-mercaptopyruvate sulfurtransferase: NF551_07460, NF551_11280.
* L-Homoserine => O-Succinyl-L-homoserine. Succinyl-CoA + L-Homoserine <=> CoA + O-Succinyl-L-homoserine (R01777, EC 2.3.1.46). Catalysed by homoserine O-acetyltransferase/O-succinyltransferase: NF551_05560.
* Alkanesulfonate => Sulfite. Alkanesulfonate + Reduced FMN + Oxygen <=> Aldehyde + FMN + Sulfite + H2O (R07210, EC 1.14.14.5). Catalysed by FMN reductase: NF551_03190.
* Methanesulfonic acid => Sulfite. Methanesulfonic acid + Reduced FMN + Oxygen <=> FMN + Sulfite + H2O + Formaldehyde (R10206, EC 1.14.14.34, 1.14.14.5). Catalysed by FMN reductase: NF551_03190.

Other genes on the map:
* NF551_00955: aliphatic sulfonate ABC transporter substrate-binding protein [K15553]
* NF551_00950: ABC transporter permease [K15554]
* NF551_00960: ABC transporter ATP-binding protein [K15555; EC 7.6.2.14]

Modules complete in this genome:
* Cysteine biosynthesis, serine => cysteine (M00021)
